thbs3b
Organism: Danio rerio
Protein name: Thrombospondin-3b

Receptors in cell-cell communication lists:
1. ITGA3_ITGB1: listed by CellChatDB; THBS signalling; ecm-receptor; KEGG: mmu04512
2. cd36: listed by CellChatDB; THBS signalling; ecm-receptor; KEGG: mmu04512
3. itgav+itgb3a: listed by CellChatDB; THBS signalling; ecm-receptor; KEGG: mmu04512
4. itgav+itgb3b: listed by CellChatDB; THBS signalling; ecm-receptor; KEGG: mmu04512
5. sdc4: listed by CellChatDB; THBS signalling; ecm-receptor; KEGG: mmu04512